(R)-pantothenate biosynthesis in Thalassolituus oleivorans MIL-1

Class: Cofactor biosynthesis. Proteins placed by automatic annotation (unreviewed entries).

Sub-pathway: (R)-pantoate from 3-methyl-2-oxobutanoate
Step 1 of 2: 3-methyl-2-oxobutanoate hydroxymethyltransferase (EC 2.1.2.11). Genes: panB (TOL_3003, M5DV17)
  (6R)-5,10-methylene-5,6,7,8-tetrahydrofolate + 3-methyl-2-oxobutanoate + H2O = 2-dehydropantoate + (6S)-5,6,7,8-tetrahydrofolate [RHEA:11824]
Step 2 of 2: 2-dehydropantoate 2-reductase (EC 1.1.1.169). Genes: TOL_0520 (M5DZN9), TOL_2829 (M5E6Y8)
  (R)-pantoate + NADP(+) = 2-dehydropantoate + NADPH + H(+) [RHEA:16233]

Sub-pathway: beta-alanine from L-aspartate
Step 1 of 1: aspartate 1-decarboxylase (EC 4.1.1.11). Genes: panD (TOL_3005, M5DU26)
  L-aspartate + H(+) = beta-alanine + CO2 [RHEA:19497]

Sub-pathway: (R)-pantothenate from (R)-pantoate and beta-alanine
Step 1 of 1: pantoate--beta-alanine ligase (AMP-forming) (EC 6.3.2.1). Genes: panC (TOL_3004, M5E7J1)
  (R)-pantoate + beta-alanine + ATP = (R)-pantothenate + AMP + diphosphate + H(+) [RHEA:10912]
